L-methionine biosynthesis via de novo pathway in Streptococcus australis ATCC 700641

Class: Amino-acid biosynthesis. Proteins placed by automatic annotation (unreviewed entries).

Sub-pathway: L-homoserine from L-aspartate
Step 1 of 3: aspartate kinase (EC 2.7.2.4). Genes: lysC (HMPREF9421_2028, E7SD92)
  L-aspartate + ATP = 4-phospho-L-aspartate + ADP [RHEA:23776]
Step 2 of 3: aspartate-semialdehyde dehydrogenase (EC 1.2.1.11). Genes: asd (HMPREF9421_1495, E7SBC8)
  L-aspartate 4-semialdehyde + phosphate + NADP(+) = 4-phospho-L-aspartate + NADPH + H(+) [RHEA:24284]
Step 3 of 3: homoserine dehydrogenase (EC 1.1.1.3). Genes: thrA (HMPREF9421_1110, E7SC51)
  L-homoserine + NADP(+) = L-aspartate 4-semialdehyde + NADPH + H(+) [RHEA:15761]

Sub-pathway: L-methionine from L-homocysteine (MetE route)
Step 1 of 1: 5-methyltetrahydropteroyltriglutamate--homocysteine S-methyltransferase (EC 2.1.1.14). Genes: metE (HMPREF9421_0749, E7S9L3)
  5-methyltetrahydropteroyltri-L-glutamate + L-homocysteine = tetrahydropteroyltri-L-glutamate + L-methionine [RHEA:21196]

Sub-pathway: O-acetyl-L-homoserine from L-homoserine
Step 1 of 1: homoserine O-acetyltransferase (EC 2.3.1.31). Genes: metA (HMPREF9421_1621, E7SBQ4)
  L-homoserine + acetyl-CoA = O-acetyl-L-homoserine + CoA [RHEA:13701]
